Organism: Spiroplasma diminutum CUAS-1. Proteins placed by automatic annotation (unreviewed entries).

Sub-pathway: CoA from (R)-pantothenate
Step 1 of 5: pantothenate kinase (EC 2.7.1.33). Genes: coaX (SDIMI_v3c07390, S5MF71)
  (R)-pantothenate + ATP = (R)-4'-phosphopantothenate + ADP + H(+) [RHEA:16373]
Step 3 of 5: phosphopantothenoylcysteine decarboxylase (EC 4.1.1.36); phosphopantothenate--cysteine ligase (CTP) (EC 6.3.2.5). Genes: dfp (SDIMI_v3c03980, S5M206)
  N-[(R)-4-phosphopantothenoyl]-L-cysteine + H(+) = (R)-4'-phosphopantetheine + CO2 [RHEA:16793]
  (R)-4'-phosphopantothenate + L-cysteine + CTP = N-[(R)-4-phosphopantothenoyl]-L-cysteine + CMP + diphosphate + H(+) [RHEA:19397]
Step 4 of 5: pantetheine-phosphate adenylyltransferase (EC 2.7.7.3). Genes: coaD (SDIMI_v3c07380, S5M2Y7)
  (R)-4'-phosphopantetheine + ATP + H(+) = 3'-dephospho-CoA + diphosphate [RHEA:19801]
Step 5 of 5: dephospho-CoA kinase (EC 2.7.1.24). Genes: coaE (SDIMI_v3c04450, S5LWJ9)
  3'-dephospho-CoA + ATP = ADP + CoA + H(+) [RHEA:18245]

Pathway: coenzyme A biosynthesis (cofactor biosynthesis) in Spiroplasma diminutum CUAS-1.
